AGORA2 Collinsella aerofaciens ERR2230145: Beta-alanine metabolism
Organism: Collinsella aerofaciens ERR2230145
3 reactions and 2 genes.

1. Aminobutyraldehyde Dehydrogenase (ABUTD), EC 1.2.1.-, 1.2.1.19, 1.2.1.3
   4-Aminobutanal + H2O + NAD+ -> 4-Aminobutanoate + 2 H+ + NADH  (cytosol)
   Genes: ERR2230145.contigs.RAST.CDS.478 or ERR2230145.contigs.RAST.CDS.495

2. 4-Aminobutyraldehyde:nad[c]+ oxidoreductase (ABUTR), EC 1.2.1.3
   4-Aminobutanal + H2O + NADP+ <-> 4-Aminobutanoate + 2 H+ + NADPH  (cytosol)
   Genes: ERR2230145.contigs.RAST.CDS.478 or ERR2230145.contigs.RAST.CDS.495

3. Beta-Aminopropion Aldehyde:NAD+ Oxidoreductase (BAMPPALDOX)
   beta-Aminopropion aldehyde + H2O + NAD+ -> beta-alanine + 2 H+ + NADH  (cytosol)
   Genes: ERR2230145.contigs.RAST.CDS.495 or ERR2230145.contigs.RAST.CDS.478